A KEGG organism pathway
Organism: Spodoptera litura (tobacco cutworm) (Eukaryotes > Animals > Insects > Lepidoptera)
Genes are placed on KEGG's reference pathway by orthology. The organism may not use every step.

Genes:
* Ogg1 (111360158): N-glycosylase/DNA lyase [K03660; EC 3.2.2.-, 4.2.99.18]
* Smug (111350363): single-strand selective monofunctional uracil DNA glycosylase [K10800; EC 3.2.2.-]
* 111358295: DNA-(apurinic or apyrimidinic site) lyase isoform X1 [K10771; EC 3.1.11.2]
* PNKP (111347796): uncharacterized protein F21D5.5 [K08073; EC 3.1.3.32, 2.7.1.78]
* gkt (111351214): probable tyrosyl-DNA phosphodiesterase [K10862; EC 3.1.4.-]
* Parp1 (111349135): poly [ADP-ribose] polymerase [K24070; EC 2.4.2.30]
* 111349525: poly [ADP-ribose] polymerase-like isoform X1 [K24070; EC 2.4.2.30]
* Parg (111348517): poly(ADP-ribose) glycohydrolase isoform X1 [K07759; EC 3.2.1.143]
* 111351833: uncharacterized protein LOC111351833 isoform X1 [K07759; EC 3.2.1.143]
* Aptx (111359010): aprataxin [K10863; EC 3.6.1.70, 3.6.1.71, 3.6.1.72]
* XRCC1 (111356745): DNA repair protein XRCC1 [K10803]
* tam (111362372): DNA polymerase subunit gamma-1, mitochondrial [K02332; EC 2.7.7.7]
* DNApol-gamma35 (111359737): DNA polymerase subunit gamma-2, mitochondrial [K02333]
* DNAlig3 (111356145): DNA ligase 3 [K10776; EC 6.5.1.1]
* PolD1 (111351923): DNA polymerase delta catalytic subunit [K02327; EC 2.7.7.7]
* PolD2 (111358824): DNA polymerase delta small subunit-like [K02328]
* 111355971: DNA polymerase delta subunit 3-like [K03504]
* DNApol-epsilon255 (111350587): DNA polymerase epsilon catalytic subunit [K02324; EC 2.7.7.7]
* DNApol-epsilon58 (111364793): DNA polymerase epsilon subunit 2 [K02325; EC 2.7.7.7]
* Chrac-14 (111358043): DNA polymerase epsilon subunit 3 [K02326; EC 2.7.7.7]
* PolE4 (111349497): DNA polymerase epsilon subunit 4 [K03506; EC 2.7.7.7]
* Pcna (111349726): proliferating cell nuclear antigen [K04802]
* Gnf1 (111356849): replication factor [K10754]

The pathway described above: Base excision repair - Spodoptera litura (tobacco cutworm)
KEGG pathway sliu03410
Class: Genetic Information Processing > Replication and repair

Base excision repair (BER) is the predominant DNA damage repair pathway for the processing of small base lesions, derived from oxidation and alkylation damages. BER is normally defined as DNA repair initiated by lesion-specific DNA glycosylases and completed by either of the two sub-pathways: short-patch BER where only one nucleotide is replaced and long-patch BER where 2-13 nucleotides are replaced. Each sub-pathway of BER relies on the formation of protein complexes that assemble at the site of the DNA lesion and facilitate repair in a coordinated fashion. This process of complex formation appears to provide an increase in specificity and efficiency to the BER pathway, thereby facilitating the maintenance of genome integrity by preventing the accumulation of highly toxic repair intermediates.
